Organism: Arenimonas caeni. Proteins placed by automatic annotation (unreviewed entries).

Sub-pathway: KDO(2)-lipid A from CMP-3-deoxy-D-manno-octulosonate and lipid IV(A)
Step 3 of 4: Kdo2-lipid IVA acyltransferase (EC 2.3.1.241). Genes: lpxL (C6N40_12865, A0A2P6M5Y2)
  an alpha-Kdo-(2->4)-alpha-Kdo-(2->6)-lipid IVA + a fatty acyl-[ACP] = an alpha-Kdo-(2->4)-alpha-Kdo-(2->6)-(acyl)-lipid IVA + holo-[ACP] [RHEA:69396]

Not placed at a step:
Other members. Genes: acpP (C6N40_10730, A0A2P6M782)

Pathway: KDO(2)-lipid A biosynthesis (glycolipid biosynthesis) in Arenimonas caeni.
